Transport in Actinomadura atramentaria DSM 43919 SF2197
Subsystem of EMBL GEMs Actinomadura atramentaria DSM 43919 SF2197, a genome-scale metabolic model of Actinomadura atramentaria DSM 43919 SF2197. It holds 69 reactions and 57 genes.
The model file names no subsystems; reactions are grouped by the subsystem or pathway that their identifiers have in BiGG, VMH, KEGG or MetaCyc, so a group may be only a fragment of its pathway.

1. 2  hydroxymethyl phenol transport inout via proton symport
   H+ [extracellular space] + 2 Hydroxymethyl phenol [extracellular space] <=> H+ [cytosol] + 2 Hydroxymethyl phenol [cytosol]

2. 4-hydroxy-L-threonine transport
   4-Hydroxy-L-threonine [extracellular space] <=> 4-Hydroxy-L-threonine [periplasm]
   Genes: WP_019633995.1

3. L arabinitol transport via passive diffusion
   L Arabinitol [extracellular space] <=> L Arabinitol [cytosol]

4. N-Acetyl-D-glucosamine transport via PEP:Pyr PTS
   Phosphoenolpyruvate [cytosol] + N-Acetyl-D-glucosamine [extracellular space] => N-Acetyl-D-glucosamine 6-phosphate [cytosol] + Pyruvate [cytosol]
   Genes: WP_019629178.1 and WP_026341028.1 and WP_026341029.1

5. ACYSBMNt
   Acetyl-cystine-bimane [cytosol] <=> Acetyl-cystine-bimane [extracellular space]

6. L-arabinose transport via ABC system, EC 3.6.3.17
   ATP [cytosol] + H2O [cytosol] + L-Arabinose [extracellular space] => ADP [cytosol] + L-Arabinose [cytosol] + H+ [cytosol] + Phosphate [cytosol]
   Genes: WP_019633996.1 or (WP_019629962.1 and WP_026341369.1 and WP_084693211.1)

7. L-arabinose transport via proton symport
   L-Arabinose [extracellular space] + H+ [extracellular space] <=> L-Arabinose [cytosol] + H+ [cytosol]
   Genes: WP_033323276.1

8. Arbutin transport via PEPPyr PTS
   Phosphoenolpyruvate [cytosol] + Arbutin [extracellular space] => Arbutin 6-phosphate [cytosol] + Pyruvate [cytosol]

9. Beta Alanine transport in via proton symport
   Beta-Alanine [extracellular space] + H+ [extracellular space] => Beta-Alanine [cytosol] + H+ [cytosol]
   Genes: WP_019634423.1

10. BMNt
   Bimane [cytosol] <=> Bimane [extracellular space]

11. Butanesulfonate transport via ABC system
   ATP [cytosol] + H2O [cytosol] + Butanesulfonate [extracellular space] => ADP [cytosol] + H+ [cytosol] + Phosphate [cytosol] + Butanesulfonate [cytosol]

12. Cellobiose transport via PEP:Pyr PTS
   Phosphoenolpyruvate [cytosol] + Cellobiose [extracellular space] => Pyruvate [periplasm] + 6pgg c [cytosol]

13. Choline transport via ABC system
   ATP [cytosol] + H2O [cytosol] + Choline [extracellular space] => ADP [cytosol] + Choline [cytosol] + H+ [cytosol] + Phosphate [cytosol]
   Genes: WP_019633131.1 and WP_019633132.1 and WP_019633133.1 and WP_051107918.1

14. Citrate transport in via Ni complex
   Citrate [extracellular space] + H+ [extracellular space] + Nickel [extracellular space] => Citrate [cytosol] + H+ [cytosol] + Nickel [cytosol]

15. Cobalt (Co+2) transport via diffusion (extracellular to cytoplasm)
   Co2+ [cytosol] <=> Co2+ [extracellular space]
   Genes: WP_019631862.1

16. L-carnitine transport via ABC system
   ATP [cytosol] + H2O [cytosol] + L-Carnitine [extracellular space] => ADP [cytosol] + L-Carnitine [cytosol] + H+ [cytosol] + Phosphate [cytosol]
   Genes: WP_019633131.1 and WP_019633132.1 and WP_019633133.1 and WP_051107918.1

17. Cytosine transport in via proton symport
   Cytosine [extracellular space] + H+ [extracellular space] => Cytosine [cytosol] + H+ [cytosol]
   Genes: WP_019633637.1

18. Cytidine transport in via proton symport
   Cytidine [extracellular space] + H+ [extracellular space] => Cytidine [cytosol] + H+ [cytosol]

19. Diacetyl transport out via proton antiport
   H+ [extracellular space] + Diacetyl [cytosol] => H+ [cytosol] + Diacetyl [extracellular space]

20. Ethanesulfonate transport via ABC system
   ATP [cytosol] + H2O [cytosol] + Ethanesulfonate [extracellular space] => ADP [cytosol] + H+ [cytosol] + Phosphate [cytosol] + Ethanesulfonate [cytosol]

21. Iron (II) transport via ABC system
   ATP [cytosol] + H2O [cytosol] + Fe2+ [extracellular space] => ADP [cytosol] + Fe2+ [cytosol] + H+ [cytosol] + Phosphate [cytosol]
   Genes: WP_033322358.1 or (WP_019631209.1 and WP_019631210.1)

22. Iron (III) transport via ABC system, EC 3.6.3.30
   ATP [cytosol] + H2O [cytosol] + Fe3+ [extracellular space] => ADP [cytosol] + Fe3+ [cytosol] + H+ [cytosol] + Phosphate [cytosol]
   Genes: WP_019631209.1 and WP_019631210.1

23. Ferric iron uptake, plasma membrane
   Fe3+ [extracellular space] => Fe3+ [cytosol]
   Genes: WP_019631020.1 and WP_019631367.1 and WP_051107811.1

24. D-fructose transport in via proton symport (periplasm)
   D-Fructose [periplasm] + H+ [periplasm] => D-Fructose [cytosol] + H+ [cytosol]
   Genes: WP_019634456.1

25. D galactose transport in via proton symport
   D-Galactose [extracellular space] + H+ [extracellular space] => D-Galactose [cytosol] + H+ [cytosol]
   Genes: WP_033323276.1 or WP_084693274.1

26. D-galacturonate transport via proton symport, reversible
   D-Galacturonate [extracellular space] + H+ [extracellular space] <=> D-Galacturonate [cytosol] + H+ [cytosol]
   Genes: WP_019633099.1

27. D-gluconate transport via proton symport, reversible
   D-Gluconate [extracellular space] + H+ [extracellular space] <=> D-Gluconate [cytosol] + H+ [cytosol]

28. D-glucose transport via PEP:Pyr PTS
   Phosphoenolpyruvate [cytosol] + D-Glucose [extracellular space] => D-Glucose 6-phosphate [cytosol] + Pyruvate [cytosol]
   Genes: (WP_019629182.1 and WP_019629183.1) or (WP_019629178.1 and WP_019629182.1 and WP_019629183.1)

29. D-glucuronate transport via proton symport, reversible
   D-Glucuronate [extracellular space] + H+ [extracellular space] <=> D-Glucuronate [cytosol] + H+ [cytosol]
   Genes: WP_019633099.1

30. L-glutamine transport via ABC system, EC 3.6.3.21
   ATP [cytosol] + H2O [cytosol] + L-Glutamine [extracellular space] => ADP [cytosol] + L-Glutamine [cytosol] + H+ [cytosol] + Phosphate [cytosol]
   Genes: (WP_019630633.1 and WP_019633223.1 and WP_019633975.1) or (WP_019633975.1 and WP_019633976.1 and WP_019633977.1 and WP_019633978.1)

31. L-glutamate transport via ABC system, EC 3.6.3.21
   ATP [cytosol] + H2O [cytosol] + L-Glutamate [extracellular space] => ADP [cytosol] + L-Glutamate [cytosol] + H+ [cytosol] + Phosphate [cytosol]
   Genes: WP_019630919.1 and WP_019633222.1

32. Glucan transport via ATP transporter
   ATP [cytosol] + H2O [cytosol] + Beta-1,3/1,4-glucan (Barley, n=6, Glc beta1->3,4 Glc) [extracellular space] => ADP [cytosol] + H+ [cytosol] + Phosphate [cytosol] + Beta-1,3/1,4-glucan (Barley, n=6, Glc beta1->3,4 Glc) [cytosol]

33. Glucan transport via ATP transporter
   ATP [cytosol] + H2O [cytosol] + Beta-1,3/1,4-glucan (Barley, n=4, Glc beta1->3,4 Glc) [extracellular space] => ADP [cytosol] + H+ [cytosol] + Phosphate [cytosol] + Beta-1,3/1,4-glucan (Barley, n=4, Glc beta1->3,4 Glc) [cytosol]

34. Glycine betaine transport via ABC system
   ATP [cytosol] + H2O [cytosol] + Glycine betaine [extracellular space] => ADP [cytosol] + Glycine betaine [cytosol] + H+ [cytosol] + Phosphate [cytosol]
   Genes: (WP_019632065.1 and WP_019632066.1 and WP_084693290.1) or (WP_019633131.1 and WP_019633132.1 and WP_019633133.1 and WP_051107918.1)

35. Glycine betaine transport via proton symport, reversible
   Glycine betaine [extracellular space] + H+ [extracellular space] <=> Glycine betaine [cytosol] + H+ [cytosol]

36. Hexanesulfonate transport via ABC system
   ATP [cytosol] + H2O [cytosol] + Hexanesulfonate [extracellular space] => ADP [cytosol] + H+ [cytosol] + Phosphate [cytosol] + Hexanesulfonate [cytosol]

37. L histidine reversible transport via proton symport
   H+ [extracellular space] + L-Histidine [extracellular space] <=> H+ [cytosol] + L-Histidine [cytosol]
   Genes: WP_019634423.1

38. Hydroquinone transport inout via proton symport
   H+ [extracellular space] + Hydroquinone [extracellular space] <=> H+ [cytosol] + Hydroquinone [cytosol]

39. Inositol transport in via proton symport
   H+ [extracellular space] + Myo-Inositol [extracellular space] <=> H+ [cytosol] + Myo-Inositol [cytosol]

40. Isethionate transport via ABC system
   ATP [cytosol] + H2O [cytosol] + Isethionate [extracellular space] => ADP [cytosol] + H+ [cytosol] + Phosphate [cytosol] + Isethionate [cytosol]

41. Laminoribiose transport via ABC-transporter
   ATP [cytosol] + H2O [cytosol] + Laminaribiose [extracellular space] => ADP [cytosol] + H+ [cytosol] + Phosphate [cytosol] + Laminaribiose [cytosol]

42. D malate transport in via proton symport
   H+ [extracellular space] + D-Malate [extracellular space] => H+ [cytosol] + D-Malate [cytosol]

43. Maltose transport via ABC system, EC 3.6.3.19
   ATP [cytosol] + H2O [cytosol] + Maltose [extracellular space] => ADP [cytosol] + H+ [cytosol] + Maltose [cytosol] + Phosphate [cytosol]

44. Magnesium transport in/out via permease (no H+)
   Magnesium [extracellular space] => Magnesium [cytosol]
   Genes: WP_019629866.1 or WP_019631862.1 or WP_026341903.1

45. Manganese transport via ABC system, EC 3.6.3.35
   ATP [cytosol] + H2O [cytosol] + Mn2+ [extracellular space] => ADP [cytosol] + H+ [cytosol] + Mn2+ [cytosol] + Phosphate [cytosol]
   Genes: WP_019633909.1 and WP_019633910.1

46. Sodium proton antiporter (H:NA is 2)
   Sodium [cytosol] + 2 H+ [extracellular space] => 2 H+ [cytosol] + Sodium [extracellular space]
   Genes: WP_019633315.1

47. O-antigen unit (O5) translocase
   H+ [periplasm] + Undecaprenyl diphosphate galactose-rhamnose-mannose-abequose-acetyl [cytosol] => H+ [cytosol] + Undecaprenyl diphosphate galactose-rhamnose-mannose-abequose-acetyl [periplasm]

48. O-antigen unit (O5) translocase
   Undecaprenyl diphosphate galactose-rhamnose-mannose-abequose-acetyl [periplasm] => Undecaprenyl diphosphate galactose-rhamnose-mannose-abequose-acetyl [extracellular space]

49. Pdima translocase
   Phthiocerol dimycocerosate A (Mtb) [cytosol] => Phthiocerol dimycocerosate A (Mtb) [extracellular space]
   Genes: WP_019630975.1

50. L phenylalanine reversible transport via proton symport
   H+ [extracellular space] + L-Phenylalanine [extracellular space] <=> H+ [cytosol] + L-Phenylalanine [cytosol]
   Genes: WP_019634423.1

51. Phosphate transport via ABC system, EC 3.6.3.27
   ATP [cytosol] + H2O [cytosol] + Phosphate [extracellular space] => ADP [cytosol] + H+ [cytosol] + 2 Phosphate [cytosol]
   Genes: WP_019632939.1

52. L-proline transport via ABC system
   ATP [cytosol] + H2O [cytosol] + L-Proline [extracellular space] => ADP [cytosol] + H+ [cytosol] + Phosphate [cytosol] + L-Proline [cytosol]
   Genes: (WP_019632065.1 and WP_019632066.1 and WP_084693290.1) or (WP_019633131.1 and WP_019633132.1 and WP_019633133.1 and WP_051107918.1)

53. Sulfate transport in via proton symport
   H+ [extracellular space] + Sulfate [extracellular space] => H+ [cytosol] + Sulfate [cytosol]
   Genes: WP_019629327.1 or WP_019630602.1

54. Sulfur diffusion
   Sulfur [extracellular space] <=> Sulfur [cytosol]
   Genes: none (spontaneous)

55. Sulfoacetate transport via ABC system
   ATP [cytosol] + H2O [cytosol] + Sulfoacetate [extracellular space] => ADP [cytosol] + H+ [cytosol] + Phosphate [cytosol] + Sulfoacetate [cytosol]

56. Tartrate/succinate antiporter
   Succinate [cytosol] + L-tartrate [extracellular space] <=> L-tartrate [cytosol] + Succinate [extracellular space]

57. L threonine reversible transport via proton symport
   H+ [extracellular space] + L-Threonine [extracellular space] <=> H+ [cytosol] + L-Threonine [cytosol]
   Genes: WP_019631148.1

58. L tryptophan reversible transport via proton symport
   H+ [extracellular space] + L-Tryptophan [extracellular space] <=> H+ [cytosol] + L-Tryptophan [cytosol]
   Genes: WP_019634423.1

59. L tyrosine reversible transport via proton symport
   H+ [extracellular space] + L-Tyrosine [extracellular space] <=> H+ [cytosol] + L-Tyrosine [cytosol]
   Genes: WP_019634423.1

60. Uracil transport in via proton symport
   H+ [extracellular space] + Uracil [extracellular space] => H+ [cytosol] + Uracil [cytosol]
   Genes: WP_019630763.1

61. Urate permease
   H+ [extracellular space] + Urate [extracellular space] <=> H+ [cytosol] + Urate [cytosol]
   Genes: WP_019634079.1

62. Xanthine transport in via proton symport
   H+ [extracellular space] + Xanthine [extracellular space] => H+ [cytosol] + Xanthine [cytosol]
   Genes: WP_019634079.1

63. Cadminum transport out via antiport
   Cadmium [cytosol] + H+ [extracellular space] + Potassium [extracellular space] => H+ [cytosol] + Potassium [cytosol] + Cadmium [extracellular space]
   Genes: WP_019634242.1

64. NAKtr
   Potassium [cytosol] + Sodium [extracellular space] => Sodium [cytosol] + Potassium [extracellular space]
   Genes: WP_019634591.1

65. Potassium ABC transporter, EC 3.6.3.12
   ATP [cytosol] + H2O [cytosol] + Potassium [extracellular space] => ADP [cytosol] + H+ [cytosol] + Potassium [cytosol] + Phosphate [cytosol]
   Genes: WP_019633320.1 and WP_019633321.1 and WP_026341688.1

66. Zinc transport out via antiport
   Zinc [cytosol] + H+ [extracellular space] + Potassium [extracellular space] => H+ [cytosol] + Potassium [cytosol] + Zinc [extracellular space]
   Genes: WP_019634242.1

67. Zinc transport via ABC system, EC 3.6.3.5
   ATP [cytosol] + H2O [cytosol] + Zinc [extracellular space] => ADP [cytosol] + H+ [cytosol] + Phosphate [cytosol] + Zinc [cytosol]
   Genes: WP_019633909.1 and WP_019633910.1

68. Copper transport via ABC system, EC 3.6.3.4
   ATP [cytosol] + H2O [cytosol] + Cu2+ [extracellular space] => ADP [cytosol] + Cu2+ [cytosol] + H+ [cytosol] + Phosphate [cytosol]
   Genes: WP_019633647.1

69. Copper export via ATPase, EC 3.6.3.4
   ATP [cytosol] + Cu2+ [cytosol] + H2O [cytosol] => ADP [cytosol] + H+ [cytosol] + Phosphate [cytosol] + Cu2+ [extracellular space]
   Genes: WP_019629733.1 or WP_019633647.1

Genes: WP_019633995.1, WP_019629178.1, WP_026341028.1, WP_026341029.1, WP_019633996.1, WP_019629962.1, WP_026341369.1, WP_084693211.1, WP_033323276.1, WP_019634423.1, WP_019634242.1, WP_019633131.1, WP_019633132.1, WP_019633133.1, WP_051107918.1, WP_019631862.1, WP_019633637.1, WP_019633647.1, WP_019629733.1, WP_033322358.1, WP_019631209.1, WP_019631210.1, WP_019631020.1, WP_019631367.1, WP_051107811.1, WP_019634456.1, WP_084693274.1, WP_019633099.1, WP_019629182.1, WP_019629183.1, WP_019630633.1, WP_019633223.1, WP_019633975.1, WP_019633976.1, WP_019633977.1, WP_019633978.1, WP_019630919.1, WP_019633222.1, WP_019632065.1, WP_019632066.1, WP_084693290.1, WP_019633320.1, WP_019633321.1, WP_026341688.1, WP_019629866.1, WP_026341903.1, WP_019633909.1, WP_019633910.1, WP_019634591.1, WP_019633315.1, WP_019630975.1, WP_019632939.1, WP_019629327.1, WP_019630602.1, WP_019631148.1, WP_019630763.1, WP_019634079.1